Arginine and proline metabolism - Aeromonas simiae
KEGG pathway asim00330
Organism: Aeromonas simiae (Prokaryotes > Bacteria > other Gammaproteobacteria > Aeromonas)
Derived from the reference map by orthology, which does not show that the pathway is active here.
Class: Metabolism > Amino acid metabolism

[Proline biosynthesis, glutamate => proline (module M00015, complete in this genome)]
Step 1: L-Glutamate => L-Glutamyl 5-phosphate. ATP + L-Glutamate <=> ADP + L-Glutamyl 5-phosphate (R00239, EC 2.7.2.11). Catalysed by glutamate 5-kinase: proB (FE240_03320).
Step 2: L-Glutamyl 5-phosphate => L-Glutamate 5-semialdehyde. L-Glutamate 5-semialdehyde + Orthophosphate + NADP+ <=> L-Glutamyl 5-phosphate + NADPH + H+ (R03313, EC 1.2.1.41). Catalysed by glutamate-5-semialdehyde dehydrogenase: FE240_03325.
Step 3: L-Glutamate 5-semialdehyde <=> (S)-1-Pyrroline-5-carboxylate. L-Glutamate 5-semialdehyde <=> (S)-1-Pyrroline-5-carboxylate + H2O (R03314). Non-enzymatic.
Step 4: (S)-1-Pyrroline-5-carboxylate <=> L-Proline. L-Proline + NADP+ <=> (S)-1-Pyrroline-5-carboxylate + NADPH + H+ (R01251, EC 1.5.1.2). Catalysed by pyrroline-5-carboxylate reductase: proC (FE240_07565).

[Proline degradation, proline => glutamate (module M00970, complete in this genome)]
Step 1: L-Proline => (S)-1-Pyrroline-5-carboxylate. L-Proline + Quinone <=> (S)-1-Pyrroline-5-carboxylate + Hydroquinone (R01253, EC 1.5.5.2). Catalysed by RHH-type transcriptional regulator, proline utilization regulon repressor / proline dehydrogenase / delta 1-pyrroline-5-carboxylate dehydrogenase: putA (FE240_15255).
Step 2: (S)-1-Pyrroline-5-carboxylate <=> L-Glutamate 5-semialdehyde. L-Glutamate 5-semialdehyde <=> (S)-1-Pyrroline-5-carboxylate + H2O (R03314). Non-enzymatic.
Step 3: L-Glutamate 5-semialdehyde => L-Glutamate. L-Glutamate 5-semialdehyde + NADP+ + H2O <=> L-Glutamate + NADPH + H+ (R13148, EC 1.2.1.88). Catalysed by RHH-type transcriptional regulator, proline utilization regulon repressor / proline dehydrogenase / delta 1-pyrroline-5-carboxylate dehydrogenase: putA.

[Arginine succinyltransferase pathway, arginine => glutamate (module M00879, partly present)]
Step 1: L-Arginine => N2-Succinyl-L-arginine. Succinyl-CoA + L-Arginine <=> CoA + N2-Succinyl-L-arginine (R00832, EC 2.3.1.109). Catalysed by arginine N-succinyltransferase: astA (FE240_02350).
Step 2: N2-Succinyl-L-arginine => N2-Succinyl-L-ornithine. N2-Succinyl-L-arginine + 2 H2O <=> N2-Succinyl-L-ornithine + CO2 + 2 Ammonia (R04189, EC 3.5.3.23). Catalysed by succinylarginine dihydrolase: astB (FE240_10980).
Step 3: N2-Succinyl-L-ornithine => N-Succinyl-L-glutamate 5-semialdehyde. Reaction R04217. No gene is listed for this step.
Step 4: N-Succinyl-L-glutamate 5-semialdehyde => N-Succinyl-L-glutamate. N-Succinyl-L-glutamate 5-semialdehyde + NAD+ + H2O <=> N-Succinyl-L-glutamate + NADH + H+ (R05049, EC 1.2.1.71). Catalysed by succinylglutamic semialdehyde dehydrogenase: astD (FE240_02355).
Step 5: N-Succinyl-L-glutamate => L-Glutamate. N-Succinyl-L-glutamate + H2O <=> L-Glutamate + Succinate (R00411, EC 3.5.1.96). Catalysed by succinylglutamate desuccinylase: astE (FE240_05520).

[Polyamine biosynthesis, arginine => agmatine => putrescine => spermidine (module M00133, partly present)]
Step 1: L-Arginine => Agmatine. L-Arginine <=> Agmatine + CO2 (R00566, EC 4.1.1.19). Catalysed by arginine decarboxylase: speA (FE240_09785).
Step 2: Agmatine => Putrescine. Reaction R01157. No gene is listed for this step.
Step 3: New starting compound: S-Adenosyl-L-methionine => S-Adenosylmethioninamine. Reaction R00178. No gene is listed for this step.
Step 4: S-Adenosylmethioninamine + Putrescine => Spermidine. S-Adenosylmethioninamine + Putrescine <=> 5'-Methylthioadenosine + Spermidine (R01920, EC 2.5.1.16). Catalysed by spermidine synthase: FE240_00685.

[GABA biosynthesis, prokaryotes, putrescine => GABA (module M00136, partly present)]
Step 1: Putrescine => gamma-L-Glutamylputrescine. ATP + L-Glutamate + Putrescine <=> ADP + Orthophosphate + gamma-L-Glutamylputrescine (R07414, EC 6.3.1.11). Catalysed by gamma-glutamylputrescine synthase: FE240_03990.
Step 2: gamma-L-Glutamylputrescine => gamma-Glutamyl-gamma-aminobutyraldehyde. gamma-L-Glutamylputrescine + H2O + Oxygen <=> gamma-Glutamyl-gamma-aminobutyraldehyde + Ammonia + Hydrogen peroxide (R07415, EC 1.4.3.-). Catalysed by gamma-glutamylputrescine oxidase: FE240_03995, FE240_13125.
Step 3: gamma-Glutamyl-gamma-aminobutyraldehyde => 4-(L-gamma-Glutamylamino)butanoate. Reaction R07417 or R07418. No gene is listed for this step.
Step 4: 4-(L-gamma-Glutamylamino)butanoate => 4-Aminobutanoate. Reaction R07419. No gene is listed for this step.

[Further reactions]
* (S)-1-Pyrroline-5-carboxylate <=> L-Proline. L-Proline + NAD+ <=> (S)-1-Pyrroline-5-carboxylate + NADH + H+ (R01248, EC 1.5.1.2). Catalysed by pyrroline-5-carboxylate reductase: proC.
* L-Ornithine => Putrescine. L-Ornithine <=> Putrescine + CO2 (R00670, EC 4.1.1.17). Catalysed by ornithine decarboxylase: FE240_11800.
* 4-Guanidinobutanamide => 4-Guanidinobutanoate. 4-Guanidinobutanamide + H2O <=> 4-Guanidinobutanoate + Ammonia (R03180, EC 3.5.1.4). Catalysed by amidase: FE240_02025.
* 4-Guanidinobutanal => 4-Guanidinobutanoate. 4-Guanidinobutanal + NAD+ + H2O <=> 4-Guanidinobutanoate + NADH + H+ (R03177, EC 1.2.1.54). Catalysed by 4-guanidinobutyraldehyde dehydrogenase / NAD-dependent aldehyde dehydrogenase: FE240_16545.
* Agmatine => N-Carbamoylputrescine. Agmatine + H2O <=> N-Carbamoylputrescine + Ammonia (R01416, EC 3.5.3.12). Catalysed by agmatine deiminase: aguA (FE240_02020).
* 4-Aminobutyraldehyde => 4-Aminobutanoate. 4-Aminobutyraldehyde + NAD+ + H2O <=> 4-Aminobutanoate + NADH + H+ (R02549, EC 1.2.1.-). Catalysed by 4-guanidinobutyraldehyde dehydrogenase / NAD-dependent aldehyde dehydrogenase: FE240_16545.
* Putrescine => 4-Aminobutyraldehyde. Putrescine + Pyruvate <=> 4-Aminobutyraldehyde + L-Alanine (R08714, EC 2.6.1.113). Catalysed by putrescine---pyruvate transaminase: FE240_18220.
* Creatinine => N-Methylhydantoin. Creatinine + H2O <=> N-Methylhydantoin + Ammonia (R02922, EC 3.5.4.21). Catalysed by cytosine/creatinine deaminase: FE240_18715.
* L-Glutamate 5-semialdehyde => L-Glutamate. L-Glutamate 5-semialdehyde + NAD+ + H2O <=> L-Glutamate + NADH + H+ (R00245, EC 1.2.1.88). Catalysed by RHH-type transcriptional regulator, proline utilization regulon repressor / proline dehydrogenase / delta 1-pyrroline-5-carboxylate dehydrogenase: putA.
* (S)-1-Pyrroline-5-carboxylate => L-Glutamate. (S)-1-Pyrroline-5-carboxylate + NAD+ + 2 H2O <=> L-Glutamate + NADH + H+ (R00707, EC 1.2.1.88). Catalysed by RHH-type transcriptional regulator, proline utilization regulon repressor / proline dehydrogenase / delta 1-pyrroline-5-carboxylate dehydrogenase: putA.
* L-1-Pyrroline-3-hydroxy-5-carboxylate => Hydroxyproline. Hydroxyproline + NAD+ <=> L-1-Pyrroline-3-hydroxy-5-carboxylate + NADH + H+ (R03291, EC 1.5.1.2). Catalysed by pyrroline-5-carboxylate reductase: proC.
* L-1-Pyrroline-3-hydroxy-5-carboxylate => Hydroxyproline. Hydroxyproline + NADP+ <=> L-1-Pyrroline-3-hydroxy-5-carboxylate + NADPH + H+ (R03293, EC 1.5.1.2). Catalysed by pyrroline-5-carboxylate reductase: proC.
* L-4-Hydroxyglutamate semialdehyde => L-erythro-4-Hydroxyglutamate. L-erythro-4-Hydroxyglutamate + NADH + H+ <=> L-4-Hydroxyglutamate semialdehyde + NAD+ + H2O (R05051, EC 1.2.1.88). Catalysed by RHH-type transcriptional regulator, proline utilization regulon repressor / proline dehydrogenase / delta 1-pyrroline-5-carboxylate dehydrogenase: putA.
* L-erythro-4-Hydroxyglutamate => (4R)-4-Hydroxy-2-oxoglutarate. L-erythro-4-Hydroxyglutamate + 2-Oxoglutarate <=> (4R)-4-Hydroxy-2-oxoglutarate + L-Glutamate (R05052, EC 2.6.1.1). Catalysed by aspartate aminotransferase: FE240_06220.
* L-1-Pyrroline-3-hydroxy-5-carboxylate => L-erythro-4-Hydroxyglutamate. L-1-Pyrroline-3-hydroxy-5-carboxylate + NAD+ + 2 H2O <=> L-erythro-4-Hydroxyglutamate + NADH + H+ (R04444, EC 1.2.1.88). Catalysed by RHH-type transcriptional regulator, proline utilization regulon repressor / proline dehydrogenase / delta 1-pyrroline-5-carboxylate dehydrogenase: putA.
* L-1-Pyrroline-3-hydroxy-5-carboxylate => L-erythro-4-Hydroxyglutamate. L-1-Pyrroline-3-hydroxy-5-carboxylate + NADP+ + 2 H2O <=> L-erythro-4-Hydroxyglutamate + NADPH + H+ (R04445, EC 1.2.1.88). Catalysed by RHH-type transcriptional regulator, proline utilization regulon repressor / proline dehydrogenase / delta 1-pyrroline-5-carboxylate dehydrogenase: putA.

[Modules complete in this genome]
* Proline biosynthesis, glutamate => proline (M00015)
* Proline degradation, proline => glutamate (M00970)
